Basal transcription factors - Fusarium falciforme
KEGG pathway ffc03022
Organism: Fusarium falciforme (Eukaryotes > Fungi > Ascomycetes > Sordariomycetes)
Genes are placed on KEGG's reference pathway by orthology. The organism may not use every step.
Class: Genetic Information Processing > Transcription

[Genes]
* NCS54_00144800: Hypothetical protein [K03122]
* NCS54_01275300: Transcription initiation factor IIA subunit 2 [K03123]
* NCS54_00091200: TFIIB-type domain-containing protein [K03124]
* NCS54_00386000: Hypothetical protein [K03120]
* NCS54_00174400: Transcription initiation factor TFIID, subunit TAF1 [K23358; EC 2.3.1.48]
* NCS54_00169400: Transcription initiation factor TFIID subunit 2 [K03128]
* NCS54_00085100: TAFII55-N domain-containing protein [K03132]
* NCS54_00674800: Transcription initiation factor TFIID subunit 8 [K14649]
* NCS54_00075700: BTP domain-containing protein [K14650]
* NCS54_00015000: Transcription initiation factor TFIID subunit 10 [K03134]
* NCS54_01250200: LisH domain-containing protein [K03130]
* NCS54_00539900: TFIID-20kDa domain-containing protein [K03126]
* NCS54_01004800: Hypothetical protein [K03131]
* NCS54_00142600: Hypothetical protein [K03133]
* NCS54_00831000: Hypothetical protein [K03140]
* NCS54_01181100: TAFII28 domain-containing protein [K03135]
* NCS54_00530300: Hypothetical protein [K03127]
* NCS54_01263400: HTH TFE/IIEalpha-type domain-containing protein [K03136]
* NCS54_00390300: Transcription initiation factor IIE subunit beta [K03137]
* NCS54_00795900: Hypothetical protein [K03138]
* NCS54_00073800: Hypothetical protein [K03139; EC 5.6.2.-]
* NCS54_01057000: Hypothetical protein [K03141]
* NCS54_00535800: General transcription and DNA repair factor IIH [K03142]
* NCS54_00655000: General transcription and DNA repair factor IIH subunit TFB4 [K03143]
* NCS54_00364800: RNA polymerase II transcription factor
* NCS54_00169000: DNA helicase [K10843; EC 5.6.2.4]
* NCS54_00584900: DNA helicase [K10843; EC 5.6.2.4]
* NCS54_01055500: General transcription and DNA repair factor IIH helicase subunit XPD [K10844; EC 5.6.2.3]
* NCS54_00712100: General transcription and DNA repair factor IIH subunit TFB5 [K10845]
* NCS54_01125300: [RNA-polymerase]-subunit kinase [K02202; EC 2.7.11.22, 2.7.11.23]
* NCS54_01230900: RNA polymerase II transcription factor
* NCS54_01283100: Cyclin-C-2 domain-containing protein [K06634]
